A KEGG organism pathway
Organism: Bombus vosnesenskii (yellow-faced bumblebee) (Eukaryotes > Animals > Insects > Hymenoptera)
The steps and any description are KEGG's general ones. This genome's genes are matched to them by orthology.

Genes
- Dhc64C (117237873): dynein heavy chain, cytoplasmic isoform X1 [K10413]
- btv (117233275): cytoplasmic dynein 2 heavy chain 1 [K10414]
- sw (117242869): cytoplasmic dynein 1 intermediate chain-like isoform X1 [K10415]
- Dlic (117235575): cytoplasmic dynein 1 light intermediate chain 2 isoform X1 [K10416]
- 117238318: cytoplasmic dynein 2 light intermediate chain 1 isoform X1 [K10417]
- 117242439: dynein light chain 2, cytoplasmic [K10418]
- robl (117235719): dynein light chain roadblock-type 2 [K10419]
- Dlc90F (117242809): dynein light chain Tctex-type [K10420]
- Dhc36C (117232971): dynein heavy chain 7, axonemal [K10408]
- 117233098: dynein heavy chain 7, axonemal-like isoform X1 [K10408]
- 117233297: dynein heavy chain 1, axonemal-like [K10408]
- Dhc1 (117233349): dynein heavy chain 5, axonemal isoform X1 [K10408]
- kl-2 (117233935): dynein heavy chain 2, axonemal [K10408]
- Dhc98D (117234203): dynein heavy chain 10, axonemal [K10408]
- Dhc16F (117236248): dynein heavy chain 6, axonemal [K10408]
- Dhc62B (117236270): dynein heavy chain 12, axonemal [K10408]
- 117236622: dynein heavy chain 7, axonemal-like isoform X1 [K10408]
- kl-3 (117238645): dynein heavy chain 8, axonemal [K10408]
- Dnah3 (117239272): dynein heavy chain 3, axonemal [K10408]
- Dhc93AB (117240284): dynein beta chain, ciliary [K10408]
- 117236002: dynein intermediate chain 2, ciliary [K10409]
- Dnai2 (117237125): dynein intermediate chain 2, axonemal isoform X1 [K11143]
- 117243416: dynein intermediate chain 3, ciliary-like [K11143]
- 117232680: WD repeat-containing protein 63-like isoform X1 [K24722]
- 117237967: WD repeat-containing protein 63-like [K24722]
- 117235500: WD repeat-containing protein 78 [K24723]
- Dnali1 (117240406): axonemal dynein light intermediate polypeptide 1 [K10410]
- 117232837: dynein light chain 1, axonemal-like [K10411]
- 117242139: dynein light chain 1, axonemal-like [K10411]
- 117232503: dynein light chain 4, axonemal-like [K10412]
- 117237221: dynein light chain 4, axonemal-like [K10412]
- DCTN1-p150 (117230509): dynactin subunit 1-like isoform X1 [K04648]
- DCTN2-p50 (117239653): dynactin subunit 2 [K10424]
- DCTN3-p24 (117234146): uncharacterized protein LOC117234146 [K10425]
- DCTN4-p62 (117231941): dynactin subunit 4 isoform X1 [K10426]
- DCTN5-p25 (117236407): dynactin subunit 5 [K10427]
- DCTN6-p27 (117238973): dynactin subunit 6 isoform X1 [K10428]
- Arp1 (117238644): actin-related protein 1 [K16575]
- Arp10 (117231543): actin-related protein 10 [K16576]
- cpa (117239225): F-actin-capping protein subunit alpha [K10364]
- cpb (117232473): F-actin-capping protein subunit beta isoform X1 [K10365]
- 117236970: bicaudal D-related protein homolog [K16756]
- hook (117240421): protein Hook homolog 3-like isoform X1 [K16536]
- 117230511: tubulin alpha chain-like isoform X1 [K07374]
- 117230631: tubulin alpha chain-like [K07374]
- 117230677: tubulin alpha-1 chain-like [K07374]
- 117230753: tubulin alpha-1 chain-like [K07374]
- 117231989: tubulin alpha-1C chain-like isoform X1 [K07374]
- 117241679: tubulin alpha-1 chain [K07374]
- 117243091: tubulin alpha-1 chain-like [K07374]
- 117232016: tubulin beta chain-like [K07375]
- 117232017: tubulin beta-1 chain [K07375]
- 117232018: tubulin beta chain-like [K07375]
- 117241755: tubulin gamma-2 chain [K10389]
- 117233326: tubulin delta chain-like [K10390]
- 117234944: tubulin epsilon chain-like [K10391]
- Khc (117231160): kinesin heavy chain [K10396; EC 5.6.1.3]
- Klc (117234088): kinesin light chain isoform X1 [K10407]
- Klp64D (117237862): kinesin-like protein KIF3A [K10394]
- Klp68D (117233508): kinesin-like protein KIF3B [K20196]
- Kap3 (117230215): kinesin-associated protein 3 isoform X1 [K25388]
- 117234912: osmotic avoidance abnormal protein 3-like isoform X1 [K20198]
- unc-104 (117233031): kinesin-like protein unc-104 isoform X1 [K10392]
- Khc-73 (117233691): kinesin-like protein KIF13A isoform X1 [K17914]
- 117238599: YLP motif-containing protein 1-like [K17914]
- neb (117230190): kinesin-like protein KIF14 isoform X1 [K17915]
- 117231001: kinesin-related protein 4-like isoform X1 [K17916]
- Klp98A (117237160): kinesin-like protein Klp98A [K17916]
- Klp3A (117231881): chromosome-associated kinesin KIF4 [K10395]
- Klp31E (117238769): kinesin-like protein KIF21A isoform X1 [K24185]
- 117236357: kinesin-like protein Klp61F [K10398]
- 117239658: kinesin-like protein Klp61F [K10398]
- 117234815: kinesin-like protein KIF20A [K10402]
- 117243252: kinesin-like protein KIF23 isoform X1 [K17387]
- 117243451: kinesin-like protein KIF23 [K17387]
- 117238550: centromere-associated protein E-like [K11498]
- 117238572: kinesin-like protein KIN-7I isoform X1 [K11498]
- 117236134: kinesin-like protein KIF18A [K10401]
- 117230131: kinesin-like protein KIF6 [K10397]
- 117240208: kinesin-like protein KIF9 [K10397]
- 117231999: uncharacterized protein LOC117231999 isoform X1 [K10404]
- 117235499: kinesin-like protein KIF12 isoform X1 [K10399]
- Klp10A (117230950): kinesin-like protein KIF2A isoform X1 [K10393]
- 117237287: protein claret segregational-like [K10405; EC 5.6.1.4]
- Myo31DF (117231118): unconventional myosin ID [K10356]
- Myo61F (117235493): unconventional myosin IC isoform X1 [K10356]
- 117237336: unconventional myosin-XIX-like isoform X1 [K10356]
- 117242653: unconventional myosin-If-like isoform X1 [K10356]
- ninaC (117235019): neither inactivation nor afterpotential protein C isoform X1 [K08834; EC 2.7.11.1]
- 117243104: myosin-IIIb-like isoform X1 [K08834; EC 2.7.11.1]
- didum (117231765): unconventional myosin-Va isoform X1 [K10357]
- jar (117241714): myosin heavy chain 95F isoform X1 [K10358]
- ck (117230944): myosin-VIIa isoform X1 [K10359]
- 117234275: unconventional myosin-IXAa-like isoform X1 [K10360]
- 117242122: unconventional myosin-XV isoform X1 [K10361]
- 117231319: LOW QUALITY PROTEIN: unconventional myosin-XVIIIa-like [K10362]
- 117241138: autophagy-related protein 23-like [K10362]
- Mhc (117237014): myosin heavy chain, muscle isoform X1 [K17751]
- zip (117237295): myosin heavy chain, non-muscle isoform X1 [K10352]
- Mlc-c (117233564): myosin-2 essential light chain isoform X1 [K12751]
- sqh (117236176): myosin regulatory light chain sqh [K12757]
- 117235959: actin, clone 205-like [K05692]
- 117235960: actin, clone 205-like [K05692]
- 117235961: actin, muscle [K05692]
- 117238852: actin, clone 403-like [K05692]
- Arp1 (117242144): actin-5C [K05692]
- TpnT (117233281): troponin T isoform X1 [K12046]
- Tm2 (117231595): tropomyosin-1 [K10373]
- Tm1 (117235837): tropomyosin isoform X1 [K10373]
- 117233143: tropomyosin-2-like [K10374]

This pathway is Motor proteins - Bombus vosnesenskii (yellow-faced bumblebee).
KEGG pathway bvk04814
Class: Cellular Processes > Cell motility
